DTTP biosynthesis in Paludisphaera borealis

Class: Pyrimidine metabolism. Proteins placed by automatic annotation (unreviewed entries).

Member: thymidylate synthase (EC 2.1.1.45). Genes: thyA (BSF38_00788, A0A1U7CKD1)
  dUMP + (6R)-5,10-methylene-5,6,7,8-tetrahydrofolate = 7,8-dihydrofolate + dTMP [RHEA:12104]
